Ubiquinone biosynthesis in Chlorella sorokiniana

Class: Cofactor biosynthesis. Proteins placed by automatic annotation (unreviewed entries).

Member: 2-methoxy-6-polyprenyl-1,4-benzoquinol methylase (EC 2.1.1.201). Genes: COQ5 (C2E21_5853, A0A2P6TMP0)
  a 2-methoxy-6-(all-trans-polyprenyl)benzene-1,4-diol + S-adenosyl-L-methionine = a 5-methoxy-2-methyl-3-(all-trans-polyprenyl)benzene-1,4-diol + S-adenosyl-L-homocysteine + H(+) [RHEA:28286]
Member: 3-demethylubiquinol 3-O-methyltransferase (EC 2.1.1.64); polyprenyldihydroxybenzoate methyltransferase (EC 2.1.1.114). Genes: COQ3 (C2E21_9278, A0A2P6TBT8)
  a 3-demethylubiquinol + S-adenosyl-L-methionine = a ubiquinol + S-adenosyl-L-homocysteine + H(+) [RHEA:44380]
  a 3-demethylubiquinone + S-adenosyl-L-methionine = a ubiquinone + S-adenosyl-L-homocysteine [RHEA:81215]
  a 3,4-dihydroxy-5-(all-trans-polyprenyl)benzoate + S-adenosyl-L-methionine = a 4-hydroxy-3-methoxy-5-(all-trans-polyprenyl)benzoate + S-adenosyl-L-homocysteine + H(+) [RHEA:44452]
Member: 4-hydroxybenzoate polyprenyltransferase (EC 2.5.1.39). Genes: C2E21_6756 (A0A2P6TJS4)
  an all-trans-polyprenyl diphosphate + 4-hydroxybenzoate = a 4-hydroxy-3-(all-trans-polyprenyl)benzoate + diphosphate [RHEA:44504]
Member: 4-hydroxy-3-methoxy-5-polyprenylbenzoate decarboxylase (EC 4.1.1.130). Genes: C2E21_8078 (A0A2P6TFU9)
  a 4-hydroxy-3-methoxy-5-(all-trans-polyprenyl)benzoate + H(+) = a 2-methoxy-6-(all-trans-polyprenyl)phenol + CO2 [RHEA:81179]
Member: 4-hydroxy-3-polyprenylbenzoate 5-hydroxylase (EC 1.14.15.45); 2-methoxy-6-polyprenylphenol 4-hydroxylase (EC 1.14.15.46). Genes: COQ6 (C2E21_0754, A0A2P6U2W8)
  a 4-hydroxy-3-(all-trans-polyprenyl)benzoate + 2 reduced [2Fe-2S]-[ferredoxin] + O2 + 2 H(+) = a 3,4-dihydroxy-5-(all-trans-polyprenyl)benzoate + 2 oxidized [2Fe-2S]-[ferredoxin] + H2O [RHEA:81195]
  a 2-methoxy-6-(all-trans-polyprenyl)phenol + 2 reduced [2Fe-2S]-[ferredoxin] + O2 + 2 H(+) = a 2-methoxy-6-(all-trans-polyprenyl)benzene-1,4-diol + 2 oxidized [2Fe-2S]-[ferredoxin] + H2O [RHEA:81183]
Other members. Genes: C2E21_4674 (A0A2P6TRS3)
